One subsystem of EMBL GEMs Jannaschia seosinensis CECT 7799, a genome-scale metabolic model of Jannaschia seosinensis CECT 7799: 58 reactions and 38 genes.
The model file names no subsystems; reactions are grouped by the subsystem or pathway that their identifiers have in BiGG, VMH, KEGG or MetaCyc, so a group may be only a fragment of its pathway.

1. Acyl-CoA dehydrogenase (butanoyl-CoA), EC 1.3.99.3
   Butanoyl-CoA + Flavin adenine dinucleotide oxidized <=> Crotonoyl-CoA + Flavin adenine dinucleotide reduced  (cytosol)
   Genes: WP_055662421.1 or WP_055663981.1 or WP_055664532.1 or WP_055664533.1 or WP_055664812.1

2. 3-hydroxyacyl-CoA dehydratase (3-hydroxybutanoyl-CoA), EC 4.2.1.55
   (S)-3-Hydroxybutanoyl-CoA <=> Crotonoyl-CoA + H2O  (cytosol)
   Genes: WP_055662679.1 or WP_055663236.1 or WP_055663978.1 or WP_055664435.1 or WP_055664535.1

3. Acyl-CoA dehydrogenase (hexanoyl-CoA), EC 1.3.99.3
   Flavin adenine dinucleotide oxidized + Hexanoyl-CoA (n-C6:0CoA) <=> Flavin adenine dinucleotide reduced + Trans-Hex-2-enoyl-CoA  (cytosol)
   Genes: WP_055662421.1 or WP_055663981.1 or WP_055664532.1 or WP_055664533.1 or WP_055664812.1

4. 3-hydroxyacyl-CoA dehydratase (3-hydroxyhexanoyl-CoA), EC 4.2.1.74
   (S)-3-Hydroxyhexanoyl-CoA <=> H2O + Trans-Hex-2-enoyl-CoA  (cytosol)
   Genes: WP_055662679.1 or WP_055663236.1 or WP_055663978.1 or WP_055664435.1

5. Acyl-CoA dehydrogenase (octanoyl-CoA), EC 1.3.99.3
   Flavin adenine dinucleotide oxidized + Octanoyl-CoA (n-C8:0CoA) <=> Flavin adenine dinucleotide reduced + Trans-Oct-2-enoyl-CoA  (cytosol)
   Genes: WP_055662421.1 or WP_055663981.1 or WP_055664532.1 or WP_055664533.1 or WP_055664812.1

6. 3-hydroxyacyl-CoA dehydratase (3-hydroxyoctanoyl-CoA), EC 4.2.1.74
   (S)-3-Hydroxyoctanoyl-CoA <=> H2O + Trans-Oct-2-enoyl-CoA  (cytosol)
   Genes: WP_055662679.1 or WP_055663236.1 or WP_055663978.1 or WP_055664435.1

7. Acyl-CoA dehydrogenase (dodecanoyl-CoA), EC 1.3.99.3
   Dodecanoyl-CoA (n-C12:0CoA) + Flavin adenine dinucleotide oxidized => Trans-Dodec-2-enoyl-CoA + Flavin adenine dinucleotide reduced  (cytosol)
   Genes: WP_055662421.1 or WP_055663981.1 or WP_055664532.1 or WP_055664533.1 or WP_055664812.1

8. 3-hydroxyacyl-CoA dehydratase (3-hydroxydodecanoyl-CoA), EC 4.2.1.74
   (S)-3-Hydroxydodecanoyl-CoA <=> Trans-Dodec-2-enoyl-CoA + H2O  (cytosol)
   Genes: WP_055662679.1 or WP_055663236.1 or WP_055663978.1 or WP_055664435.1

9. Acyl-CoA dehydrogenase (tetradecanoyl-CoA), EC 1.3.99.3
   Flavin adenine dinucleotide oxidized + Tetradecanoyl-CoA (n-C14:0CoA) <=> Flavin adenine dinucleotide reduced + Trans-Tetradec-2-enoyl-CoA  (cytosol)
   Genes: WP_055662421.1 or WP_055663981.1 or WP_055664532.1 or WP_055664533.1 or WP_055664812.1

10. 3-cis-2-trans-enoyl-CoA isomerase, EC 5.3.3.8
   Tetradecenoyl-CoA (n-C14:1CoA) <=> Trans-Tetradec-2-enoyl-CoA  (cytosol)
   Genes: WP_055662614.1 or WP_055663236.1 or WP_055663978.1 or WP_055664435.1

11. 3-hydroxyacyl-CoA dehydratase (3-hydroxytetradecanoyl-CoA), EC 4.2.1.74
   (S)-3-Hydroxytetradecanoyl-CoA <=> H2O + Trans-Tetradec-2-enoyl-CoA  (cytosol)
   Genes: WP_055662679.1 or WP_055663236.1 or WP_055663978.1 or WP_055664435.1

12. Acyl-CoA dehydrogenase (octadecanoyl-CoA)
   Flavin adenine dinucleotide oxidized + Stearoyl-CoA (n-C18:0CoA) <=> Flavin adenine dinucleotide reduced + Trans-Octadec-2-enoyl-CoA  (cytosol)
   Genes: WP_055662421.1 or WP_055663981.1 or WP_055664532.1 or WP_055664533.1 or WP_055664812.1

13. 3-cis-2-trans-enoyl-CoA isomerase, EC 5.3.3.8
   Octadecenoyl-CoA (n-C18:1CoA) <=> Trans-Octadec-2-enoyl-CoA  (cytosol)
   Genes: WP_055662614.1 or WP_055663236.1 or WP_055663978.1 or WP_055664435.1

14. 3-hydroxyacyl-CoA dehydratase (3-hydroxyoctadecanoyl-CoA), EC 4.2.1.134
   (S)-3-Hydroxyoctadecanoyl-CoA <=> H2O + Trans-Octadec-2-enoyl-CoA  (cytosol)
   Genes: WP_055663236.1 or WP_055663978.1 or WP_055664435.1

15. 3-cis-2-trans-enoyl-CoA isomerase, EC 5.3.3.8
   Hexadecenoyl-CoA (n-C16:1CoA) <=> Trans-Hexadec-2-enoyl-CoA  (cytosol)
   Genes: WP_055662614.1 or WP_055663236.1 or WP_055663978.1 or WP_055664435.1

16. Acyl-CoA dehydrogenase (hexadecanoyl-CoA), EC 1.3.99.3
   Flavin adenine dinucleotide oxidized + Palmitoyl-CoA (n-C16:0CoA) <=> Flavin adenine dinucleotide reduced + Trans-Hexadec-2-enoyl-CoA  (cytosol)
   Genes: WP_055662421.1 or WP_055663981.1 or WP_055664532.1 or WP_055664533.1 or WP_055664812.1

17. 3-hydroxyacyl-CoA dehydratase (3-hydroxyhexadecanoyl-CoA), EC 4.2.1.74
   (S)-3-Hydroxyhexadecanoyl-CoA <=> H2O + Trans-Hexadec-2-enoyl-CoA  (cytosol)
   Genes: WP_055662679.1 or WP_055663236.1 or WP_055663978.1 or WP_055664435.1

18. Acetyl-CoA C-acetyltransferase, EC 2.3.1.9
   2 Acetyl-CoA <=> Acetoacetyl-CoA + Coenzyme A  (cytosol)
   Genes: WP_055662418.1 or WP_055662665.1 or WP_055663248.1 or WP_055664534.1

19. 3-hydroxyacyl-CoA dehydrogenase (acetoacetyl-CoA), EC 1.1.1.35
   Acetoacetyl-CoA + H+ + Nicotinamide adenine dinucleotide - reduced <=> (S)-3-Hydroxybutanoyl-CoA + Nicotinamide adenine dinucleotide  (cytosol)
   Genes: WP_055662705.1 or WP_055663426.1 or WP_055663978.1

20. 3-hydroxyacyl-CoA dehydrogenase (acetoacetyl-CoA), EC 1.1.1.35
   (S)-3-Hydroxybutanoyl-CoA + Nicotinamide adenine dinucleotide => Acetoacetyl-CoA + H+ + Nicotinamide adenine dinucleotide - reduced  (cytosol)
   Genes: WP_055662614.1 or WP_055663393.1 or WP_055663978.1 or WP_055664535.1

21. 3-ketoacyl-CoA thiolase, EC 2.3.1.9
   Acetoacetyl-CoA + Coenzyme A => 2 Acetyl-CoA  (cytosol)
   Genes: WP_055662661.1

22. Acetyl-CoA C-acyltransferase (butanoyl-CoA) (r), EC 2.3.1.9
   Acetyl-CoA + Butanoyl-CoA <=> 3-Oxohexanoyl-CoA + Coenzyme A  (cytosol)
   Genes: WP_055662418.1

23. 3-hydroxyacyl-CoA dehydrogenase (3-oxohexanoyl-CoA), EC 1.1.1.35
   3-Oxohexanoyl-CoA + H+ + Nicotinamide adenine dinucleotide - reduced <=> (S)-3-Hydroxyhexanoyl-CoA + Nicotinamide adenine dinucleotide  (cytosol)
   Genes: WP_055662705.1 or WP_055663426.1 or WP_055663978.1

24. 3-hydroxyacyl-CoA dehydrogenase (3-oxohexanoyl-CoA), EC 1.1.1.35
   (S)-3-Hydroxyhexanoyl-CoA + Nicotinamide adenine dinucleotide => 3-Oxohexanoyl-CoA + H+ + Nicotinamide adenine dinucleotide - reduced  (cytosol)
   Genes: WP_055662614.1 or WP_055663393.1 or WP_055663978.1

25. Acetyl-CoA C-acyltransferase (hexanoyl-CoA) (r), EC 2.3.1.9
   Acetyl-CoA + Hexanoyl-CoA (n-C6:0CoA) <=> 3-Oxooctanoyl-CoA + Coenzyme A  (cytosol)
   Genes: WP_055662418.1

26. 3-hydroxyacyl-CoA dehydrogenase (3-oxooctanoyl-CoA), EC 1.1.1.35
   3-Oxooctanoyl-CoA + H+ + Nicotinamide adenine dinucleotide - reduced <=> (S)-3-Hydroxyoctanoyl-CoA + Nicotinamide adenine dinucleotide  (cytosol)
   Genes: WP_055662705.1 or WP_055663426.1 or WP_055663978.1

27. 3-hydroxyacyl-CoA dehydrogenase (3-oxooctanoyl-CoA), EC 1.1.1.35
   (S)-3-Hydroxyoctanoyl-CoA + Nicotinamide adenine dinucleotide => 3-Oxooctanoyl-CoA + H+ + Nicotinamide adenine dinucleotide - reduced  (cytosol)
   Genes: WP_055662614.1 or WP_055663393.1 or WP_055663978.1

28. Acetyl-CoA C-acyltransferase (octanoyl-CoA) (r), EC 2.3.1.9
   Acetyl-CoA + Octanoyl-CoA (n-C8:0CoA) <=> 3-Oxodecanoyl-CoA + Coenzyme A  (cytosol)
   Genes: WP_055662418.1

29. 3-hydroxyacyl-CoA dehydrogenase (3-oxodecanoyl-CoA), EC 1.1.1.35
   3-Oxodecanoyl-CoA + H+ + Nicotinamide adenine dinucleotide - reduced <=> (S)-3-Hydroxydecanoyl-CoA + Nicotinamide adenine dinucleotide  (cytosol)
   Genes: WP_055662705.1 or WP_055663426.1 or WP_055663978.1

30. 3-hydroxyacyl-CoA dehydratase (3-hydroxydecanoyl-CoA), EC 4.2.1.74
   (S)-3-Hydroxydecanoyl-CoA <=> Trans-Dec-2-enoyl-CoA + H2O  (cytosol)
   Genes: WP_055662679.1 or WP_055663236.1 or WP_055663978.1 or WP_055664435.1

31. Acyl-CoA dehydrogenase (decanoyl-CoA), EC 1.3.99.3
   Decanoyl-CoA (n-C10:0CoA) + Flavin adenine dinucleotide oxidized <=> Trans-Dec-2-enoyl-CoA + Flavin adenine dinucleotide reduced  (cytosol)
   Genes: WP_055662421.1 or WP_055663981.1 or WP_055664532.1 or WP_055664533.1 or WP_055664812.1

32. 3-hydroxyacyl-CoA dehydrogenase (3-oxodecanoyl-CoA), EC 1.1.1.35
   (S)-3-Hydroxydecanoyl-CoA + Nicotinamide adenine dinucleotide => 3-Oxodecanoyl-CoA + H+ + Nicotinamide adenine dinucleotide - reduced  (cytosol)
   Genes: WP_055662614.1 or WP_055663393.1 or WP_055663978.1

33. Acetyl-CoA C-acyltransferase (dodecanoyl-CoA) (r), EC 2.3.1.9
   Acetyl-CoA + Dodecanoyl-CoA (n-C12:0CoA) <=> 3-Oxotetradecanoyl-CoA + Coenzyme A  (cytosol)
   Genes: WP_055662418.1

34. 3-hydroxyacyl-CoA dehydrogenase (3-oxotetradecanoyl-CoA), EC 1.1.1.35
   3-Oxotetradecanoyl-CoA + H+ + Nicotinamide adenine dinucleotide - reduced <=> (S)-3-Hydroxytetradecanoyl-CoA + Nicotinamide adenine dinucleotide  (cytosol)
   Genes: WP_055662705.1 or WP_055663426.1 or WP_055663978.1

35. 3-hydroxyacyl-CoA dehydrogenase (3-oxotetradecanoyl-CoA), EC 1.1.1.35
   (S)-3-Hydroxytetradecanoyl-CoA + Nicotinamide adenine dinucleotide => 3-Oxotetradecanoyl-CoA + H+ + Nicotinamide adenine dinucleotide - reduced  (cytosol)
   Genes: WP_055662614.1 or WP_055663393.1 or WP_055663978.1

36. Acetyl-CoA C-acyltransferase (tetradecanoyl-CoA) (r), EC 2.3.1.9
   Acetyl-CoA + Tetradecanoyl-CoA (n-C14:0CoA) <=> 3-Oxohexadecanoyl-CoA + Coenzyme A  (cytosol)
   Genes: WP_055662418.1

37. 3-hydroxyacyl-CoA dehydrogenase (3-oxohexadecanoyl-CoA), EC 1.1.1.35
   3-Oxohexadecanoyl-CoA + H+ + Nicotinamide adenine dinucleotide - reduced <=> (S)-3-Hydroxyhexadecanoyl-CoA + Nicotinamide adenine dinucleotide  (cytosol)
   Genes: WP_055662705.1 or WP_055663426.1 or WP_055663978.1

38. 3-hydroxyacyl-CoA dehydrogenase (3-oxohexadecanoyl-CoA), EC 1.1.1.35
   (S)-3-Hydroxyhexadecanoyl-CoA + Nicotinamide adenine dinucleotide => 3-Oxohexadecanoyl-CoA + H+ + Nicotinamide adenine dinucleotide - reduced  (cytosol)
   Genes: WP_055662614.1 or WP_055663393.1 or WP_055663978.1

39. Acetyl-CoA acyltransferase (hexadecanoyl-CoA), (r)
   3-Oxooctadecanoyl-CoA + Coenzyme A <=> Acetyl-CoA + Palmitoyl-CoA (n-C16:0CoA)  (cytosol)
   Genes: WP_055662418.1

40. Acetyl-CoA carboxylase, EC 6.4.1.2
   Acetyl-CoA + ATP + Bicarbonate => ADP + H+ + Malonyl-CoA + Phosphate  (cytosol)
   Genes: WP_055662845.1 and WP_055662883.1 and WP_055662884.1 and WP_055663900.1

41. Malonyl-CoA-ACP transacylase, EC 2.3.1.86
   Acyl carrier protein + Malonyl-CoA <=> Coenzyme A + Malonyl-[acyl-carrier protein]  (cytosol)
   Genes: WP_055663562.1 or (WP_055663562.1 and WP_055663564.1)

42. Fatty acid biosynthesis (n-C12:0)
   Acetoacetyl-ACP + 14 H+ + 4 Malonyl-[acyl-carrier protein] + 10 Nicotinamide adenine dinucleotide phosphate - reduced => 4 Acyl carrier protein + 4 CO2 + Dodecanoyl-ACP (n-C12:0ACP) + 5 H2O + 10 Nicotinamide adenine dinucleotide phosphate  (cytosol)
   Genes: (WP_055662073.1 and WP_055662074.1 and WP_055662089.1 and WP_055663563.1) or (WP_055662073.1 and WP_055662074.1 and WP_055662268.1 and WP_055663563.1)

43. Acetyl-CoA ACP transacylase, EC 2.3.1.86
   Acyl carrier protein + Acetyl-CoA <=> Acetyl-ACP + Coenzyme A  (cytosol)
   Genes: WP_055662089.1 or WP_055662268.1 or WP_055663830.1 or (WP_055662386.1 and WP_055663564.1) or (WP_055663564.1 and WP_055663830.1)

44. Beta-ketoacyl-ACP synthase, EC 2.3.1.86
   Acetyl-ACP + H+ + Malonyl-[acyl-carrier protein] => Acyl carrier protein + Acetoacetyl-ACP + CO2  (cytosol)
   Genes: WP_055661774.1 or WP_055662089.1 or WP_055662221.1 or WP_055662268.1 or WP_055663830.1 or (WP_055662221.1 and WP_055663830.1)

45. Fatty acid biosynthesis (n-C14:0)
   Acetoacetyl-ACP + 17 H+ + 5 Malonyl-[acyl-carrier protein] + 12 Nicotinamide adenine dinucleotide phosphate - reduced => 5 Acyl carrier protein + 5 CO2 + 6 H2O + Myristoyl-ACP (n-C14:0ACP) + 12 Nicotinamide adenine dinucleotide phosphate  (cytosol)
   Genes: (WP_055662073.1 and WP_055662074.1 and WP_055662089.1 and WP_055663563.1) or (WP_055662073.1 and WP_055662074.1 and WP_055662268.1 and WP_055663563.1)

46. Phosphatidic acid synthase (Ecoli)
   Glycerol 3-phosphate + 0.14 Cis-hexadec-9-enoyl-[acyl-carrier protein] (n-C16:1) + 0.04 Myristoyl-ACP (n-C14:0ACP) + Cis-octadec-11-enoyl-[acyl-carrier protein] (n-C18:1) + 0.72 Palmitoyl-ACP (n-C16:0ACP) + 0.1 Cis-tetradec-7-enoyl-[acyl-carrier protein] (n-C14:1) => 2 Acyl carrier protein + 0.02 Phosphatidate (E.coli)  (cytosol)

47. CDP-Diacylglycerol synthetase (Ecoli)
   CTP + H+ + 0.02 Phosphatidate (E.coli) <=> Diphosphate + 0.02 CDPdiacylglycerol (E coli)  (cytosol)
   Genes: WP_055665010.1

48. Phosphatidylglycerol synthase (Ecoli)
   Glycerol 3-phosphate + 0.02 CDPdiacylglycerol (E coli) <=> CMP + H+ + 0.02 Phosphatidylglycerophosphate (Ecoli)  (cytosol)
   Genes: WP_055662736.1

49. Phosphatidylglycerol phosphate phosphatase (Ecoli), EC 3.1.3.27
   H2O + 0.02 Phosphatidylglycerophosphate (Ecoli) => Phosphate + 0.02 Phosphatidylglycerol (Ecoli)  (cytosol)

50. Fatty acid biosynthesis (n-C16:0)
   Acetoacetyl-ACP + 20 H+ + 6 Malonyl-[acyl-carrier protein] + 14 Nicotinamide adenine dinucleotide phosphate - reduced => 6 Acyl carrier protein + 6 CO2 + 7 H2O + 14 Nicotinamide adenine dinucleotide phosphate + Palmitoyl-ACP (n-C16:0ACP)  (cytosol)
   Genes: (WP_055662073.1 and WP_055662074.1 and WP_055662089.1 and WP_055663563.1) or (WP_055662073.1 and WP_055662074.1 and WP_055662268.1 and WP_055663563.1)

51. 3-hydroxy-myristoyl-ACP synthesis
   Dodecanoyl-ACP (n-C12:0ACP) + 2 H+ + Malonyl-[acyl-carrier protein] + Nicotinamide adenine dinucleotide phosphate - reduced => (R)-3-Hydroxytetradecanoyl-[acyl-carrier protein] + Acyl carrier protein + CO2 + Nicotinamide adenine dinucleotide phosphate  (cytosol)
   Genes: (WP_055662089.1 and WP_055663563.1) or (WP_055662268.1 and WP_055663563.1) or (WP_055662221.1 and WP_055662934.1 and WP_055663830.1) or (WP_055662221.1 and WP_055663830.1 and WP_083480132.1)

52. Beta-ketoacyl-ACP synthase (2), EC 2.3.1.180
   Acetyl-CoA + H+ + Malonyl-[acyl-carrier protein] => Acetoacetyl-ACP + CO2 + Coenzyme A  (cytosol)
   Genes: WP_055662268.1 or WP_055662386.1 or WP_055663830.1 or (WP_055662221.1 and WP_055663830.1)

53. Malonyl-ACP decarboxylase, EC 4.1.1.87
   H+ + Malonyl-[acyl-carrier protein] => Acetyl-ACP + CO2  (cytosol)
   Genes: WP_055662089.1 or WP_055662221.1 or WP_055662268.1 or WP_055663830.1

54. Acetyl-CoA C-acyltransferase (decanoyl-CoA) (r), EC 2.3.1.9
   3-Oxododecanoyl-CoA + Coenzyme A => Acetyl-CoA + Decanoyl-CoA (n-C10:0CoA)  (cytosol)
   Genes: WP_055662418.1

55. 3-hydroxyacyl-CoA dehydrogenase (3-oxododecanoyl-CoA), EC 1.1.1.35
   3-Oxododecanoyl-CoA + H+ + Nicotinamide adenine dinucleotide - reduced <=> (S)-3-Hydroxydodecanoyl-CoA + Nicotinamide adenine dinucleotide  (cytosol)
   Genes: WP_055662705.1 or WP_055663426.1 or WP_055663978.1

56. 3-hydroxyacyl-CoA dehydrogenase (3-oxododecanoyl-CoA), EC 1.1.1.35
   (S)-3-Hydroxydodecanoyl-CoA + Nicotinamide adenine dinucleotide => 3-Oxododecanoyl-CoA + H+ + Nicotinamide adenine dinucleotide - reduced  (cytosol)
   Genes: WP_055662614.1 or WP_055663393.1 or WP_055663978.1

57. 3-hydroxyacyl-CoA dehydrogenase (3-oxooctadecanoyl-CoA), peroxisomal, EC 1.1.1.35
   3-Oxooctadecanoyl-CoA + H+ + Nicotinamide adenine dinucleotide - reduced <=> (S)-3-Hydroxyoctadecanoyl-CoA + Nicotinamide adenine dinucleotide  (cytosol)
   Genes: WP_055662705.1 or WP_055663426.1 or WP_055663978.1

58. 3-hydroxyacyl-CoA dehydrogenase (3-oxooctadecanoyl-CoA), EC 1.1.1.35
   (S)-3-Hydroxyoctadecanoyl-CoA + Nicotinamide adenine dinucleotide => 3-Oxooctadecanoyl-CoA + H+ + Nicotinamide adenine dinucleotide - reduced  (cytosol)
   Genes: WP_055662614.1 or WP_055663978.1

Genes: WP_055662418.1, WP_055662665.1, WP_055663248.1, WP_055664534.1, WP_055662845.1, WP_055662883.1, WP_055662884.1, WP_055663900.1, WP_055662421.1, WP_055663981.1, WP_055664532.1, WP_055664533.1, WP_055664812.1, WP_055662089.1, WP_055662268.1, WP_055663830.1, WP_055662386.1, WP_055663564.1, WP_055662073.1, WP_055662074.1, WP_055663563.1, WP_055662614.1, WP_055663236.1, WP_055663978.1, WP_055664435.1, WP_055665010.1, WP_055662679.1, WP_055664535.1, WP_055662705.1, WP_055663426.1, WP_055663393.1, WP_055661774.1, WP_055662221.1, WP_055662934.1, WP_083480132.1, WP_055662661.1, WP_055663562.1, WP_055662736.1

Subsystem: Membrane Lipid Metabolism